Corynebacterium-Pseudopelargi (paromita98/RECONSTRUCTION-OF-GENOME-SCALE-METABOLIC-MODEL): L-tyrosine degradation III
Organism: Corynebacterium pseudopelargi
22 reactions and 2 genes.

1. L-Tryptophan:2-oxoglutarate aminotransferase (rxn00483_c0), EC 2.6.1.1, 2.6.1.57, 2.6.1.27
   2-Oxoglutarate + L-Tryptophan ⇌ L-Glutamate + Indolepyruvate  (cytosol)

2. L-Phenylalanine:2-oxoglutarate aminotransferase (rxn00493_c0), EC 2.6.1.1, 2.6.1.57, 2.6.1.27
   2-Oxoglutarate + L-Phenylalanine ⇌ L-Glutamate + Phenylpyruvate  (cytosol)

3. 5-Hydroxy-L-tryptophan:2-oxoglutarate aminotransferase (rxn01947_c0), EC 2.6.1.1, 2.6.1.57, 2.6.1.27
   2-Oxoglutarate + 5-Hydroxy-L-tryptophan ⇌ L-Glutamate + 5-Hydroxyindolepyruvate  (cytosol)

4. L-phenylalanine:pyruvate aminotransferase (rxn00491_c0), EC 2.6.1.58
   Pyruvate + L-Phenylalanine ⇌ L-Alanine + Phenylpyruvate  (cytosol)

5. L-tyrosine:pyruvate aminotransferase (rxn16114_c0), EC 2.6.1.58
   Pyruvate + L-Tyrosine ⇌ L-Alanine + p-hydroxyphenylpyruvate  (cytosol)

6. Ethanol:NAD+ oxidoreductase (rxn00543_c0), EC 1.1.1.1
   NAD + Ethanol ⇌ H+ + NADH + Acetaldehyde  (cytosol)

7. Glycerol:NAD+ oxidoreductase (rxn00763_c0), EC 1.1.1.21, 1.1.1.139
   NAD + Glycerol ⇌ H+ + NADH + D-Glyceraldehyde  (cytosol)
   Genes: NZ_CP033898_1_1696358_1695549

8. Retinol:NAD+ oxidoreductase (rxn01530_c0), EC 1.1.1.105
   NAD + Retinol ⇌ H+ + NADH + Retinal  (cytosol)
   Genes: NZ_CP033898_1_7970_8752

9. Propane-1,3-diol:NAD+ 1-oxidoreductase (rxn01710_c0), EC 1.1.1.1
   H+ + NADH + Propanal ⇌ NAD + Optal  (cytosol)

10. Phenylethylalcohol:NAD+ oxidoreductase (rxn01902_c0), EC 1.1.1.90
   NAD + 2-phenylethanol ⇌ H+ + NADH + alpha-Tolualdehyde  (cytosol)

11. 4-Hydroxyphenylethanol:NAD+ oxidoreductase (rxn02996_c0), EC 1.1.1.90
   NAD + Tyrosol ⇌ H+ + NADH + 4-Hydroxyphenylacetaldehyde  (cytosol)

12. rxn03282 (rxn03282_c0), EC 1.1.1.1
   NAD + 5beta-Cholestane-3alpha,7alpha,26-triol ⇌ H+ + NADH + 3alpha,7alpha-Dihydroxy-5beta-cholestan-26-al  (cytosol)

13. 3,4-Dihydroxyphenylethyleneglycol:NAD+ oxidoreductase (rxn03333_c0), EC 1.1.1.1
   NAD + 3,4-Dihydroxyphenylethyleneglycol ⇌ H+ + NADH + 3,4-Dihydroxymandelaldehyde  (cytosol)

14. 3-Methylbutanol:NAD(P) oxidoreductase (rxn03955_c0), EC 1.1.1.1
   NAD + Isoamyl alcohol ⇌ H+ + NADH + 3-Methylbutanal  (cytosol)

15. 1-hydroxymethylnaphthalene:NAD+ oxidoreductase (rxn04726_c0), EC 1.1.1.1
   NAD + 1-Naphthalenemethanol ⇌ H+ + NADH + 1-Naphthaldehyde  (cytosol)

16. (2-naphthyl)methanol:NAD+ oxidoreductase (rxn04736_c0), EC 1.1.1.1
   NAD + (2-Naphthyl)methanol ⇌ H+ + NADH + 2-Naphthaldehyde  (cytosol)

17. Trichloroethanol:NAD+ oxidoreductase (rxn04908_c0), EC 1.1.1.1
   H+ + NADH + Chloral hydrate → H2O + NAD + Trichloroethanol  (cytosol)

18. alcophosphamide:NAD+ oxidoreductase (rxn11809_c0), EC 1.1.1.1
   H+ + NADH + Aldophosphamide ⇌ NAD + Alcophosphamide  (cytosol)

19. 2-phenyl-1,3-propanediol monocarbamate:NAD+ oxidoreductase (rxn11834_c0), EC 1.1.1.1
   NAD + 2-Phenyl-1,3-propanediol monocarbamate ⇌ H+ + NADH + 3-Carbamoyl-2-phenylpropionaldehyde  (cytosol)

20. 4-hydroxy-5-phenyltetrahydro-1,3-oxazin-2-one:NAD+ oxidoreductase (rxn11838_c0), EC 1.1.1.1
   NAD + 4-Hydroxy-5-phenyltetrahydro-1,3-oxazin-2-one ⇌ H+ + NADH + 5-Phenyl-1,3-oxazinane-2,4-dione  (cytosol)

21. trans-3-Chloro-2-propene-1-ol:NAD+ oxidoreductase (rxn14054_c0), EC 1.1.1.1
   NAD + trans-3-Chloro-2-propene-1-ol ⇌ H+ + NADH + 3-Chloroallyl aldehyde  (cytosol)

22. cis-3-Chloro-2-propene-1-ol:NAD+ oxidoreductase (rxn14089_c0), EC 1.1.1.1
   NAD + cis-3-Chloro-2-propene-1-ol ⇌ H+ + NADH + cis-3-Chloroallyl aldehyde  (cytosol)

Genes: NZ_CP033898_1_1696358_1695549, NZ_CP033898_1_7970_8752